Organism: Colletotrichum orchidophilum. Proteins placed by automatic annotation (unreviewed entries).

Member: molybdopterin-synthase adenylyltransferase (EC 2.7.7.80); molybdopterin synthase sulfurtransferase (EC 2.8.1.11). Genes: uba4 (CORC01_08431, A0A1G4B4G6)
  [molybdopterin-synthase sulfur-carrier protein]-C-terminal Gly-Gly + ATP + H(+) = [molybdopterin-synthase sulfur-carrier protein]-C-terminal Gly-Gly-AMP + diphosphate [RHEA:43616]
  [molybdopterin-synthase sulfur-carrier protein]-C-terminal Gly-Gly-AMP + S-sulfanyl-L-cysteinyl-[cysteine desulfurase] + AH2 = [molybdopterin-synthase sulfur-carrier protein]-C-terminal-Gly-aminoethanethioate + L-cysteinyl-[cysteine desulfurase] + A + AMP + 2 H(+) [RHEA:48612]
Other members. Genes: CORC01_13636 (A0A1G4APH2), URM1 (CORC01_13637, A0A1G4APQ4), NCS6 (CORC01_11226, A0A1G4AWE8), CORC01_09280 (A0A1G4B1W0), CORC01_07058 (A0A1G4B8K3), CORC01_05414 (A0A1G4BDD4), NCS2 (CORC01_04156, A0A1G4BH52), CORC01_03176 (A0A1G4BIV4)

Pathway: 5-methoxycarbonylmethyl-2-thiouridine-tRNA biosynthesis (trna modification) in Colletotrichum orchidophilum.
